# Butanoate metabolism - Apium graveolens (celery)
KEGG pathway agrv00650
Organism: Apium graveolens (celery) (Eukaryotes > Plants > Eudicots > Parsley family)
Derived from the reference map by orthology, which does not show that the pathway is active here.
Only part of this genome's gene assignments is listed here.
Class: Metabolism > Carbohydrate metabolism

Reactions:
  L-Glutamate => 4-Aminobutanoate. L-Glutamate <=> 4-Aminobutanoate + CO2 (R00261, EC 4.1.1.15). Catalysed by glutamate decarboxylase: 141673092.
  Pyruvate => (S)-2-Acetolactate. (S)-2-Acetolactate + CO2 <=> 2 Pyruvate (R00226, EC 2.2.1.6). Catalysed by acetolactate synthase I/III small subunit: 141686017.
  Crotonoyl-CoA <=> (S)-3-Hydroxybutanoyl-CoA. (S)-3-Hydroxybutanoyl-CoA <=> Crotonoyl-CoA + H2O (R03026, EC 4.2.1.17). Catalysed by enoyl-CoA hydratase: 141678146.
  2-Oxoglutarate => 2-Hydroxyglutarate. 2-Hydroxyglutarate + FAD <=> 2-Oxoglutarate + FADH2 (R03534, EC 1.1.99.2). Catalysed by 2-hydroxyglutarate dehydrogenase: 141693842.
